N(7)-methylguanine-tRNA biosynthesis in Juglans regia

Class: tRNA modification. Proteins placed by automatic annotation (unreviewed entries).

Member: tRNA (guanine(46)-N(7))-methyltransferase (EC 2.1.1.33). Genes: LOC109009535 (A0A2I4GNW4)
  guanosine(46) in tRNA + S-adenosyl-L-methionine = N(7)-methylguanosine(46) in tRNA + S-adenosyl-L-homocysteine [RHEA:42708]
Other members. Genes: LOC108986518 (A0A2I4E5N8), LOC109018415 (A0A2I4HIX1)
